D-alanine biosynthesis in Microbacterium testaceum

Class: Amino-acid biosynthesis. Proteins placed by automatic annotation (unreviewed entries).

Sub-pathway: D-alanine from L-alanine
Step 1 of 1: alanine racemase (EC 5.1.1.1). Genes: alr (DC432_05260, A0A2T7WR05), alr_1 (MTE01_00970, A0A4Y3QG79)
  L-alanine = D-alanine [RHEA:20249]
